# Protein homeostasis > proteolysis > protease inhibitor activities > Serpin protease inhibitor

Organism: Selaginella moellendorffii
Source: MapMan bin assignment (PLAZA 5.0)

Genes assigned to this bin (1):
- SMO144G0138

Identifier: 19.4.6.1
Parent bin: Protein homeostasis > proteolysis > protease inhibitor activities
